Spermine degradation in Oryza meridionalis

Class: Amine and polyamine degradation. Proteins placed by automatic annotation (unreviewed entries).

Other members. Genes: OMERI01G39700 (A0A0E0CCI9), OMERI04G21390 (A0A0E0DIK5), OMERI04G24600 (A0A0E0DJX6), OMERI10G05380 (A0A0E0EX28)
